Organism: Triticum turgidum
Source: MapMan bin assignment (PLAZA 5.0)

Genes assigned to this bin (11):
TRITD1Av1G007710, TRITD1Bv1G010890, TRITD4Av1G197810, TRITD4Bv1G009090, TRITD5Av1G016710, TRITD5Av1G223280, TRITD5Av1G223700, TRITD5Bv1G016020, TRITD5Bv1G223100, TRITD7Av1G160530, TRITD7Bv1G118670

MapMan bin: Protein modification > glycosylation > O-linked glycosylation > hydroxyproline O-linked glycosylation > hydroxyproline-O-galactosyltransferase (GALT)
Identifier: 18.1.2.1.5
Parent bin: Protein modification > glycosylation > O-linked glycosylation > hydroxyproline O-linked glycosylation
